Nucleotide excision repair - Flavobacterium cupriresistens
KEGG pathway fcg03420
Organism: Flavobacterium cupriresistens (Prokaryotes > Bacteria > Bacteroidota > Flavobacterium)
Projected from a reference pathway through KEGG orthologs, so not all of it need apply to this organism.
Class: Genetic Information Processing > Replication and repair

Genes
  mfd (LNP23_05575): (GenBank) transcription-repair coupling factor [K03723; EC 5.6.2.4]
  uvrA (LNP23_12710): (GenBank) excinuclease ABC subunit UvrA [K03701]
  uvrA (LNP23_18800): (GenBank) excinuclease ABC subunit UvrA [K03701]
  uvrB (LNP23_11335): (GenBank) excinuclease ABC subunit UvrB [K03702]
  uvrC (LNP23_03490): (GenBank) excinuclease ABC subunit UvrC [K03703]
  LNP23_16105: UvrD-helicase domain-containing protein [K03657; EC 5.6.2.4]
  LNP23_21130: UvrD-helicase domain-containing protein [K03657; EC 5.6.2.4]
  polA (LNP23_07950): (GenBank) DNA polymerase I [K02335; EC 2.7.7.7]
  ligA (LNP23_14225): (GenBank) NAD-dependent DNA ligase LigA [K01972; EC 6.5.1.2]
